A KEGG organism pathway
Organism: Rhizobium rosettiformans (Prokaryotes > Bacteria > Alphaproteobacteria > Rhizobium)
The steps and any description are KEGG's general ones. This genome's genes are matched to them by orthology.
Only part of this genome's gene assignments is listed here.

Interactions and regulation (reference wiring, genes placed by orthology)
- cheD activates D4A92_10475 [mcp] group (D4A92_10475 [mcp], D4A92_11995 [mcp], D4A92_14565 [mcp], D4A92_17750 [mcp]).
- The complex of fliN + fliG acts indirectly on motA.
- D-Ribose activates D4A92_05215 [rbsB].
- Dipeptide activates D4A92_09670 [dppA].

Genes
- fliG (D4A92_10165): flagellar motor switch protein FliG [K02410]
- fliG (D4A92_24335): flagellar motor switch protein FliG [K02410]
- fliN (D4A92_10170): flagellar motor switch protein FliN [K02417]
- motA (D4A92_10180): chemotaxis protein MotA [K02556]
- D4A92_10475: HAMP domain-containing protein [K03406]
- D4A92_11995: methyl-accepting chemotaxis protein [K03406]
- D4A92_14565: methyl-accepting chemotaxis protein [K03406]
- D4A92_17750: methyl-accepting chemotaxis protein [K03406]
- cheD (D4A92_10130): chemotaxis protein CheD [K03411; EC 3.5.1.44]
- D4A92_05215: ABC transporter substrate-binding protein [K10439]
- D4A92_09670: ABC transporter substrate-binding protein [K12368]

This pathway is Bacterial chemotaxis - Rhizobium rosettiformans.
KEGG pathway rros02030
Class: Cellular Processes > Cell motility
